Lysine degradation in Rickettsia parkeri (strain Portsmouth)
Subsystem of Path2Models BMID000000141973, a genome-scale metabolic model of Rickettsia parkeri (strain Portsmouth). It holds 4 reactions and 4 genes.
The model assigns no subsystems; reactions are grouped by the KEGG pathway of their KEGG reaction, so a group may be only a fragment of its pathway. Arrows are two-way because the pipeline did not curate directions.

1. (S)-3-Hydroxybutanoyl-CoA:NAD+ oxidoreductase (MNXR2899_i), EC 1.1.1.157, 1.1.1.211, 1.1.1.35
   H(+) + NADH(2-) + acetoacetyl-CoA(4-) ⇌ (S)-3-hydroxybutanoyl-CoA(4-) + NAD(+)  (intracellular)
   Genes: MC1_04740

2. Acetyl-CoA:acetyl-CoA C-acetyltransferase (MNXR341_i), EC 2.3.1.16, 2.3.1.9
   CoA + acetoacetyl-CoA(4-) ⇌ 2 acetyl-CoA(4-)  (intracellular)
   Genes: MC1_06330

3. 2-Oxoadipate:lipoamde 2-oxidoreductase(decarboxylating and acceptor-succinylating) (MNXR48472_i), EC 1.2.4.2
   2 H(+) + 2-oxoadipate(2-) + Enzyme N6-(lipoyl)lysine ⇌ CO(2) + [Dihydrolipoyllysine-residue succinyltransferase] S-glutaryldihydrolipoyllysine  (intracellular)
   Genes: MC1_01290

4. Glutaryl-CoA:dihydrolipoamide S-succinyltransferase (MNXR15077_i), EC 2.3.1.61
   dihydrolipoylprotein + glutaryl-CoA(5-) ⇌ CoA + [Dihydrolipoyllysine-residue succinyltransferase] S-glutaryldihydrolipoyllysine  (intracellular)
   Genes: MC1_01285